Pathway: Purine metabolism - Vairimorpha ceranae
KEGG pathway nce00230
Organism: Vairimorpha ceranae (Eukaryotes > Fungi > Fungi incertae sedis > Microsporidia)
The steps and any description are KEGG's general ones. This genome's genes are matched to them by orthology.
Class: Metabolism > Nucleotide metabolism

Deoxyribonucleotide biosynthesis, ADP/GDP/CDP/UDP => dATP/dGTP/dCTP/dUTP (module M00053, complete in this genome)
(1) ADP => dADP. dADP + Thioredoxin disulfide + H2O <=> Thioredoxin + ADP (R02017, EC 1.17.4.1). Catalysed by ribonucleoside-diphosphate reductase subunit M1: NCER_100976, NCER_101343; ribonucleoside-diphosphate reductase subunit M2: NCER_101672.
(2) dADP <=> dATP. ATP + dADP <=> ADP + dATP (R01137, EC 2.7.4.6). Catalysed by nucleoside-diphosphate kinase: NCER_101309.
(3) New starting compound: GDP => dGDP. dGDP + Thioredoxin disulfide + H2O <=> GDP + Thioredoxin (R02019, EC 1.17.4.1). Catalysed by ribonucleoside-diphosphate reductase subunit M1: NCER_100976, NCER_101343; ribonucleoside-diphosphate reductase subunit M2: NCER_101672.
(4) dGDP <=> dGTP. ATP + dGDP <=> ADP + dGTP (R01857, EC 2.7.4.6). Catalysed by nucleoside-diphosphate kinase: NCER_101309.
(5) New starting compound: CDP => dCDP. dCDP + Thioredoxin disulfide + H2O <=> Thioredoxin + CDP (R02024, EC 1.17.4.1). Catalysed by ribonucleoside-diphosphate reductase subunit M1: NCER_100976, NCER_101343; ribonucleoside-diphosphate reductase subunit M2: NCER_101672.
(6) dCDP => dCTP. ATP + dCDP <=> ADP + dCTP (R02326, EC 2.7.4.6). Catalysed by nucleoside-diphosphate kinase: NCER_101309.
(7) New starting compound: UDP => dUDP. dUDP + Thioredoxin disulfide + H2O <=> Thioredoxin + UDP (R02018, EC 1.17.4.1). Catalysed by ribonucleoside-diphosphate reductase subunit M1: NCER_100976, NCER_101343; ribonucleoside-diphosphate reductase subunit M2: NCER_101672.
(8) dUDP => dUTP. ATP + dUDP <=> ADP + dUTP (R02331, EC 2.7.4.6). Catalysed by nucleoside-diphosphate kinase: NCER_101309.

Guanine ribonucleotide biosynthesis, IMP => GDP,GTP (module M00050, partly present)
(1) IMP => Xanthosine 5'-phosphate. Reaction R01130. No gene is listed for this step.
(2) Xanthosine 5'-phosphate => GMP. Reaction R01230 or R01231. No gene is listed for this step.
(3) GMP <=> GDP. ATP + GMP <=> ADP + GDP (R00332, EC 2.7.4.8). Catalysed by guanylate kinase: NCER_101104.
(4) GDP <=> GTP. ATP + GDP <=> ADP + GTP (R00330, EC 2.7.4.6). Catalysed by nucleoside-diphosphate kinase: NCER_101309.

Further reactions
* ADP <=> ATP. ATP + NDP <=> ADP + Nucleoside triphosphate (R00331, EC 2.7.4.6). Catalysed by nucleoside-diphosphate kinase: NCER_101309.
* dGTP => dGMP. dGTP + H2O <=> dGMP + Diphosphate (R01855, EC 3.6.1.-). Catalysed by XTP/dITP diphosphohydrolase: NCER_101274.
* dGMP <=> dGDP. ATP + dGMP <=> ADP + dGDP (R02090, EC 2.7.4.8). Catalysed by guanylate kinase: NCER_101104.
* dZMP => dZDP. dZMP + ATP <=> dZDP + ADP (R12852, EC 2.7.4.8). Catalysed by guanylate kinase: NCER_101104.
* dZDP => dZTP. dZDP + ATP <=> dZTP + ADP (R12853, EC 2.7.4.6). Catalysed by nucleoside-diphosphate kinase: NCER_101309.
* Guanosine 3'-diphosphate 5'-triphosphate <=> Guanosine 3',5'-bis(diphosphate). Guanosine 3'-diphosphate 5'-triphosphate + H2O <=> Guanosine 3',5'-bis(diphosphate) + Orthophosphate (R03409, EC 3.6.1.11). Catalysed by exopolyphosphatase: NCER_101827.
* P1,P3-Bis(5'-adenosyl) triphosphate => ADP. P1,P3-Bis(5'-adenosyl) triphosphate + H2O <=> ADP + AMP (R00187, EC 3.6.1.29). Catalysed by bis(5'-adenosyl)-triphosphatase: NCER_100351.
* IDP <=> ITP. ATP + IDP <=> ADP + ITP (R00722, EC 2.7.4.6). Catalysed by nucleoside-diphosphate kinase: NCER_101309.
* ITP => IMP. ITP + H2O <=> IMP + Diphosphate (R00720, EC 3.6.1.66). Catalysed by XTP/dITP diphosphohydrolase: NCER_101274.
* XTP => Xanthosine 5'-phosphate. XTP + H2O <=> Xanthosine 5'-phosphate + Diphosphate (R02720, EC 3.6.1.66). Catalysed by XTP/dITP diphosphohydrolase: NCER_101274.
* dIDP <=> dITP. ATP + dIDP <=> ADP + dITP (R03530, EC 2.7.4.6). Catalysed by nucleoside-diphosphate kinase: NCER_101309.
* dITP => 2'-Deoxyinosine 5'-phosphate. dITP + H2O <=> 2'-Deoxyinosine 5'-phosphate + Diphosphate (R03531, EC 3.6.1.66). Catalysed by XTP/dITP diphosphohydrolase: NCER_101274.

Modules complete in this genome
* Deoxyribonucleotide biosynthesis, ADP/GDP/CDP/UDP => dATP/dGTP/dCTP/dUTP (M00053)
